Glyoxylate and dicarboxylate metabolism - Rhizorhabdus wittichii RW1
KEGG pathway swi00630
Organism: Rhizorhabdus wittichii RW1 (Prokaryotes > Bacteria > Alphaproteobacteria > Rhizorhabdus)
The steps and any description are KEGG's general ones. This genome's genes are matched to them by orthology.
Class: Metabolism > Carbohydrate metabolism

Glyoxylate cycle (module M00012, complete in this genome):
1. Acetyl-CoA + Oxaloacetate <=> Citrate. Citrate + CoA <=> Acetyl-CoA + H2O + Oxaloacetate (R00351, EC 2.3.3.1, 2.3.3.5). Catalysed by citrate synthase: Swit_3212; 2-methylcitrate synthase: Swit_4790.
2. Citrate <=> cis-Aconitate. Citrate <=> cis-Aconitate + H2O (R01325, EC 4.2.1.3). Catalysed by aconitate hydratase 2 / 2-methylisocitrate dehydratase: Swit_2732; aconitate hydratase A / 2-methylisocitrate dehydratase: Swit_2731.
3. cis-Aconitate <=> Isocitrate. Isocitrate <=> cis-Aconitate + H2O (R01900, EC 4.2.1.3). Catalysed by aconitate hydratase 2 / 2-methylisocitrate dehydratase: Swit_2732; aconitate hydratase A / 2-methylisocitrate dehydratase: Swit_2731.
4. Isocitrate => Glyoxylate. Isocitrate <=> Succinate + Glyoxylate (R00479, EC 4.1.3.1). Catalysed by isocitrate/methylisocitrate lyase: Swit_2926.
5. Acetyl-CoA + Glyoxylate <=> (S)-Malate. (S)-Malate + CoA <=> Acetyl-CoA + H2O + Glyoxylate (R00472, EC 2.3.3.9). Catalysed by malate synthase: Swit_3838.
6. (S)-Malate <=> Oxaloacetate. (S)-Malate + NAD+ <=> Oxaloacetate + NADH + H+ (R00342, EC 1.1.1.37). Catalysed by malate dehydrogenase: Swit_1300.

Propanoyl-CoA metabolism, propanoyl-CoA => succinyl-CoA (module M00741, complete in this genome):
1. Propanoyl-CoA => (S)-Methylmalonyl-CoA. ATP + Propanoyl-CoA + HCO3- <=> ADP + Orthophosphate + (S)-Methylmalonyl-CoA (R01859, EC 6.4.1.3). Catalysed by propionyl-CoA carboxylase alpha subunit: Swit_2889; propionyl-CoA carboxylase beta subunit: Swit_2894.
2. (S)-Methylmalonyl-CoA => (R)-Methylmalonyl-CoA. (R)-Methylmalonyl-CoA <=> (S)-Methylmalonyl-CoA (R02765, EC 5.1.99.1). Catalysed by methylmalonyl-CoA/ethylmalonyl-CoA epimerase: Swit_2892.
3. (R)-Methylmalonyl-CoA <=> Succinyl-CoA (R00833, EC 5.4.99.2). Catalysed by methylmalonyl-CoA mutase: Swit_2891.

Further reactions:
* Acetyl-CoA => Acetoacetyl-CoA. 2 Acetyl-CoA <=> CoA + Acetoacetyl-CoA (R00238, EC 2.3.1.9). Catalysed by acetyl-CoA C-acetyltransferase: Swit_0345, Swit_0632, Swit_1771, Swit_1855, Swit_2893, Swit_3602, Swit_5309.
* Acetoacetyl-CoA => (R)-3-Hydroxybutanoyl-CoA. (R)-3-Hydroxybutanoyl-CoA + NADP+ <=> Acetoacetyl-CoA + NADPH + H+ (R01977, EC 1.1.1.36). Catalysed by acetoacetyl-CoA reductase: Swit_4599.
* (2S)-Ethylmalonyl-CoA <=> (2R)-Ethylmalonyl-CoA (R09979, EC 5.1.99.1). Catalysed by methylmalonyl-CoA/ethylmalonyl-CoA epimerase: Swit_2892.
* 2-Phosphoglycolate => Glycolate. 2-Phosphoglycolate + H2O <=> Glycolate + Orthophosphate (R01334, EC 3.1.3.18). Catalysed by phosphoglycolate phosphatase: Swit_2711, Swit_4555.
* Glycolate + Oxygen <=> Glyoxylate + Hydrogen peroxide (R00475, EC 1.1.3.15). Catalysed by glycolate dehydrogenase FAD-linked subunit: Swit_0991; glycolate dehydrogenase FAD-binding subunit: Swit_0992; glycolate dehydrogenase iron-sulfur subunit: Swit_0993.
* Hydrogen peroxide => Oxygen. 2 Hydrogen peroxide <=> Oxygen + 2 H2O (R00009, EC 1.11.1.6). Catalysed by catalase: Swit_0269, Swit_3730, Swit_5248.
* Glycine => L-Serine. 5,10-Methylenetetrahydrofolate + Glycine + H2O <=> Tetrahydrofolate + L-Serine (R00945, EC 2.1.2.1). Catalysed by glycine hydroxymethyltransferase: Swit_1131.
* Hydroxypyruvate => D-Glycerate. D-Glycerate + NAD+ <=> Hydroxypyruvate + NADH + H+ (R01388, EC 1.1.1.26). Catalysed by glyoxylate reductase: Swit_4583.
* D-Glycerate => 3-Phospho-D-glycerate. ATP + D-Glycerate <=> ADP + 3-Phospho-D-glycerate (R01514, EC 2.7.1.31). Catalysed by D-glycerate 3-kinase: Swit_1871.
* Glycine => Ammonia. Glycine + Tetrahydrofolate + NAD+ <=> 5,10-Methylenetetrahydrofolate + Ammonia + CO2 + NADH + H+ (R01221, EC 1.4.1.27). Catalysed by glycine cleavage system P protein (glycine dehydrogenase) subunit 1: Swit_2696; glycine cleavage system P protein (glycine dehydrogenase) subunit 2: Swit_2697; dihydrolipoyl dehydrogenase: Swit_0779, Swit_1296, Swit_1365, Swit_5151; glycine cleavage system T protein (aminomethyltransferase): Swit_2694; glycine cleavage system H protein: Swit_2695.
* Formate <=> CO2. Formate + NAD+ <=> H+ + CO2 + NADH (R00519, EC 1.17.1.9). Catalysed by formate dehydrogenase major subunit: Swit_1473; formate dehydrogenase iron-sulfur subunit: Swit_1474; formate dehydrogenase subunit delta: Swit_1472; formate dehydrogenase subunit gamma: Swit_1475.
* Glycolate => Glyoxylate. Glycolate + Acceptor <=> Glyoxylate + Reduced acceptor (R00476, EC 1.1.99.14). Catalysed by glycolate dehydrogenase FAD-linked subunit: Swit_0991; glycolate dehydrogenase FAD-binding subunit: Swit_0992; glycolate dehydrogenase iron-sulfur subunit: Swit_0993.
* Glycolate <=> Glyoxylate. Glycolate + NAD+ <=> Glyoxylate + NADH + H+ (R00717, EC 1.1.1.26). Catalysed by glyoxylate reductase: Swit_4583.
* L-Glutamate => L-Glutamine. ATP + L-Glutamate + Ammonia <=> ADP + Orthophosphate + L-Glutamine (R00253, EC 6.3.1.2). Catalysed by glutamine synthetase: Swit_1667, Swit_4831.
* Acetate => Acetyl-CoA. ATP + Acetate + CoA <=> AMP + Diphosphate + Acetyl-CoA (R00235, EC 6.2.1.1). Catalysed by acetyl-CoA synthetase: Swit_0669, Swit_0688, Swit_3479.
* 4-Hydroxy-2-oxoglutarate <=> Pyruvate + Glyoxylate (R00470, EC 4.1.3.42). Catalysed by 2-dehydro-3-deoxyphosphogluconate aldolase / (4S)-4-hydroxy-2-oxoglutarate aldolase: Swit_1626, Swit_1883.
* N-Formylderivatives => Formate. Formamide + H2O <=> Formate + Ammonia (R00524, EC 3.5.1.49). Catalysed by formamidase: Swit_0965.
* N-Formylderivatives => Formate. N-Formyl-L-glutamate + H2O <=> Formate + L-Glutamate (R00525, EC 3.5.1.68). Catalysed by N-formylglutamate deformylase: Swit_4631.
* N-Formylderivatives => Formate. 10-Formyltetrahydrofolate + H2O <=> Formate + Tetrahydrofolate (R00944, EC 3.5.1.10). Catalysed by formyltetrahydrofolate deformylase: Swit_0941, Swit_1157.

Modules complete in this genome:
* Glyoxylate cycle (M00012)
* Propanoyl-CoA metabolism, propanoyl-CoA => succinyl-CoA (M00741)
* Glycine cleavage system (M00621)
